Organism: Hymenobacter persicinus. Proteins placed by automatic annotation (unreviewed entries).

Sub-pathway: L-histidine from 5-phospho-alpha-D-ribose 1-diphosphate
Step 1 of 9: ATP phosphoribosyltransferase (EC 2.4.2.17). Genes: hisG (EWM57_03415, A0A4V1ZB67)
  1-(5-phospho-beta-D-ribosyl)-ATP + diphosphate = 5-phospho-alpha-D-ribose 1-diphosphate + ATP [RHEA:18473]
Step 3 of 9: phosphoribosyl-AMP cyclohydrolase (EC 3.5.4.19); phosphoribosyl-ATP diphosphatase (EC 3.6.1.31). Genes: hisI (EWM57_03380, A0A4Q5LGS8)
  1-(5-phospho-beta-D-ribosyl)-5'-AMP + H2O = 1-(5-phospho-beta-D-ribosyl)-5-[(5-phospho-beta-D-ribosylamino)methylideneamino]imidazole-4-carboxamide [RHEA:20049]
  1-(5-phospho-beta-D-ribosyl)-ATP + H2O = 1-(5-phospho-beta-D-ribosyl)-5'-AMP + diphosphate + H(+) [RHEA:22828]
Step 4 of 9: 1-(5-phosphoribosyl)-5-[(5-phosphoribosylamino)methylideneamino]imidazole-4-carboxamide isomerase (EC 5.3.1.16). Genes: hisA (EWM57_03390, A0A4Q5LHB1)
  1-(5-phospho-beta-D-ribosyl)-5-[(5-phospho-beta-D-ribosylamino)methylideneamino]imidazole-4-carboxamide = 5-[(5-phospho-1-deoxy-D-ribulos-1-ylimino)methylamino]-1-(5-phospho-beta-D-ribosyl)imidazole-4-carboxamide [RHEA:15469]
Step 5 of 9: imidazole glycerol-phosphate synthase (EC 4.3.2.10). Genes: hisF (EWM57_03385, A0A4Q5LF15)
  5-[(5-phospho-1-deoxy-D-ribulos-1-ylimino)methylamino]-1-(5-phospho-beta-D-ribosyl)imidazole-4-carboxamide + L-glutamine = D-erythro-1-(imidazol-4-yl)glycerol 3-phosphate + 5-amino-1-(5-phospho-beta-D-ribosyl)imidazole-4-carboxamide + L-glutamate + H(+) [RHEA:24793]
Step 5 of 9: imidazole glycerol-phosphate synthase (EC 4.3.2.10); glutaminase (EC 3.5.1.2). Genes: hisH (EWM57_03395, A0A4Q5LFC6)
  5-[(5-phospho-1-deoxy-D-ribulos-1-ylimino)methylamino]-1-(5-phospho-beta-D-ribosyl)imidazole-4-carboxamide + L-glutamine = D-erythro-1-(imidazol-4-yl)glycerol 3-phosphate + 5-amino-1-(5-phospho-beta-D-ribosyl)imidazole-4-carboxamide + L-glutamate + H(+) [RHEA:24793]
  L-glutamine + H2O = L-glutamate + NH4(+) [RHEA:15889]
Step 6 of 9: imidazoleglycerol-phosphate dehydratase (EC 4.2.1.19); histidinol-phosphatase (EC 3.1.3.15). Genes: hisB (EWM57_03400, A0A4Q5LFJ4)
  D-erythro-1-(imidazol-4-yl)glycerol 3-phosphate = 3-(imidazol-4-yl)-2-oxopropyl phosphate + H2O [RHEA:11040]
  L-histidinol phosphate + H2O = L-histidinol + phosphate [RHEA:14465]
Step 7 of 9: histidinol-phosphate transaminase (EC 2.6.1.9). Genes: hisC (EWM57_03405, A0A4Q5LF48)
  L-histidinol phosphate + 2-oxoglutarate = 3-(imidazol-4-yl)-2-oxopropyl phosphate + L-glutamate [RHEA:23744]
Step 9 of 9: histidinol dehydrogenase (EC 1.1.1.23). Genes: hisD (EWM57_03410, A0A4Q5LJ48)
  L-histidinol + 2 NAD(+) + H2O = L-histidine + 2 NADH + 3 H(+) [RHEA:20641]

Pathway: L-histidine biosynthesis (amino-acid biosynthesis) in Hymenobacter persicinus.
